RNA biosynthesis > transcriptional regulation > GRF-GIF transcription factor complex > cofactor component GIF
Avicennia marina, MapMan bin assignment (PLAZA 5.0)

Identifier: 15.5.50.2
Parent bin: RNA biosynthesis > transcriptional regulation > GRF-GIF transcription factor complex

Genes assigned to this bin (5):
- MSTRG.9010
- MSTRG.35
- MSTRG.26988
- MSTRG.4796
- MSTRG.8541
